EMBL GEMs Fibrisoma limi BUZ 3: Exchange and demand reactions
Organism: Fibrisoma limi BUZ 3
175 reactions.

Boundary reactions, extracellular space, both ways: D-Glucose; H2O; H+; 2-Phosphoglycolate; L-Leucine; 3-Oxoadipate; 4-Hydroxybenzaldehyde; 4-Hydroxy-benzyl alcohol; 4-Hydroxybenzoate; Chloride; 5-Dehydro-D-gluconate; 5-Methylthio-D-ribose; Dextrin; L-Arabinose; L Arabinitol; Acetoacetate; Acetaldehyde; Acetate; Phosphate; Adenosine; Ammonium; Adenine; Acetamide; 2-Oxoglutarate; L-Malate; L-Cysteine; L-Arginine; Cys-Gly; Maltose; Amylose (n=300 repeat units, alpha-1,4-glc); D Arabinose; Fe3+; Ornithine; L-Aspartate; Arsenite; Arsenate; Potassium; L-Proline; Cellobiose; Methanol; Butanesulfonate; Butanesulfonate; Butyrate (n-C4:0); Benzoate; Calcium; Catechol; Cellulose (n=4 repeating units); Choline sulfate; Citrate; Magnesium; Mn2+; Co2+; Zinc; Succinate; Formate; Cold adapted KDO(2)-lipid (A); Oxalate; CO2; Core oligosaccharide lipid A; Cu2+; Cu+; O2; L-Glutamate; Cytidine; Deoxyadenosine; Decanoate (n-C10:0); Deoxycytidine; Deoxyuridine; Celluose (n=500 repeating units, beta-1,4 glc); D-Galacturonate; Ethanolamine; Ethanesulfonate; Ethanesulfonate; Ethanol; H2; Fe2+; Enterochelin; Ferulate; D-Fructose; L-Fucose; Fumarate; Sn-Glycero-3-phosphoethanolamine; D-Galactose; L-Galactonate; D-Galactonate; Galactitol; Reduced glutathione; D-Gluconate; D Gluconate; D-Glucarate; D-Glucuronate; Beta-1,3/1,4-glucan (Barley, n=1500, Glc beta1->3,4 Glc); Beta-1,3/1,4-glucan (Barley, n=6, Glc beta1->3,4 Glc); Beta-1,3/1,4-glucan (Barley, n=4, Glc beta1->3,4 Glc); Glycerol 3-phosphate; D-Glyceraldehyde; Glycine betaine; Glycogen (n=1500 repeat units) (glc alpha 1,4/6 glc); Glycerol; 4-Amino-4-deoxy-L-arabinose modified core oligosaccharide lipid A (G. metallireducens, variant 1); 4-Amino-4-deoxy-L-arabinose modified core oligosaccharide lipid A (G. metallireducens, variant 2); Oxidized glutathione; Hydrogen peroxide; Guanine; Hydrogen sulfide; Hexanesulfonate; 4-Hydroxyphenylacetate; Hypoxanthine; Taurine; Isobutyrate; Isocitrate; L-Idonate; L-Isoleucine; Myo-Inositol; Isethionic acid; Isethionate; KDO(2)-lipid IV(A); Alpha L Arabinan; Lactose; L-alanine-D-glutamate; L-alanine-L-glutamate; KDO(2)-lipid (A); L-Lactate; Laminaribiose; Laminarin (n=30 repeat units, beta -1,3 glc); L-Lyxose; Maltoheptaose; Mannotetraose; Melibiose; Undecaprenyl diphosphate; Methanesulfonate; NMN; Nitrite; Nitrate; Nitric oxide; Uridine; (O16 antigen)x4 core oligosaccharide lipid A; Octanoate (n-C8:0); Phenylacetic acid; Phthiocerol dimycocerosate A (Mtb); (R)-Pantothenate; Propionate (n-C3:0); Putrescine; Pyruvate; Sulfate; Urate; L-Valine; Raffinose; Ribitol; Spermidine.

Boundary reactions, extracellular space, both ways: Urea; D-Ribose; L-Rhamnose; Salmochelin-S4; D-Sorbitol; Shikimate; Sulfite; Sulfur; Sulfoacetate; Sulfoacetate; Thiamin; Thymidine; Toluene; Trehalose; Thiosulfate; Undecaprenyl phosphate; Vanillin; Xylan (12 backbone units, 3 glcur side chain); Xylan (4 backbone units, 1 glcur side chain); Xylan (8 backbone units, 2 glcur side chain); D-Xylose.

Boundary reactions, cytosol, leaves the system: 5'-deoxyribose; Heme O; Lipoate (protein bound); Siroheme.